Cationic antimicrobial peptide (CAMP) resistance - Mesoterricola silvestris
KEGG pathway msil01503
Organism: Mesoterricola silvestris (Prokaryotes > Bacteria > Acidobacteriota > Mesoterricola)
Genes are placed on KEGG's reference pathway by orthology. The organism may not use every step.
Only part of this genome's gene assignments is listed here.
Class: Human Diseases > Drug resistance: antimicrobial

Interactions and regulation (reference wiring, genes placed by orthology):
* acrA/METEAL_06710 [acrA] binds METEAL_36590 [acrB].
* lpxA activates KDO2-lipid A.

Genes:
* lpxA (METEAL_22340): acyl-[acyl-carrier-protein]--UDP-N-acetylglucosamine O-acyltransferase [K00677; EC 2.3.1.129]
* METEAL_39060: hypothetical protein [K01448; EC 3.5.1.28]
* METEAL_06710: secretion protein HlyD [K03585]
* acrA (METEAL_08480): MexX family efflux pump subunit [K03585]
* ppiA_1 (METEAL_24400): peptidyl-prolyl cis-trans isomerase [K03767; EC 5.2.1.8]
* ppiA_2 (METEAL_25900): peptidyl-prolyl cis-trans isomerase [K03767; EC 5.2.1.8]
* ppiA_3 (METEAL_39340): peptidyl-prolyl cis-trans isomerase [K03767; EC 5.2.1.8]
* METEAL_38860: protease [K04771; EC 3.4.21.107]
* METEAL_10600: two-component sensor histidine kinase [K07640; EC 2.7.13.3]
* METEAL_31930: hypothetical protein [K10011; EC 2.1.2.13, 1.1.1.305]
* arnC (METEAL_37550): undecaprenyl-phosphate 4-deoxy-4-formamido-L-arabinose transferase [K10012; EC 2.4.2.53]
* METEAL_36590: acriflavine resistance protein B [K18138]
